Organism: Roseicyclus persicicus. Proteins placed by automatic annotation (unreviewed entries).

Member: glucose-1-phosphate adenylyltransferase (EC 2.7.7.27). Genes: glgC (HCU73_04170, A0A7X6GZ33)
  alpha-D-glucose 1-phosphate + ATP + H(+) = ADP-alpha-D-glucose + diphosphate [RHEA:12120]
Member: starch synthase (EC 2.4.1.21). Genes: glgA (HCU73_04165, A0A7X6GWM8)
  [(1->4)-alpha-D-glucosyl](n) + ADP-alpha-D-glucose = [(1->4)-alpha-D-glucosyl](n+1) + ADP + H(+) [RHEA:18189]
Other members. Genes: glgB (HCU73_04175, A0A7X6GYE4)

Pathway: glycogen biosynthesis (glycan biosynthesis) in Roseicyclus persicicus.
